Pathway: Lysine biosynthesis - Candidatus Caldatribacterium saccharofermentans GBS
KEGG pathway csah00300
Organism: Candidatus Caldatribacterium saccharofermentans GBS (Prokaryotes > Bacteria > Atribacterota > Atribacterales)
The steps and any description are KEGG's general ones. This genome's genes are matched to them by orthology.
Only part of this genome's gene assignments is listed here.
Class: Metabolism > Amino acid metabolism

Reactions
* (2S,4S)-4-Hydroxy-2,3,4,5-tetrahydrodipicolinate => 2,3,4,5-Tetrahydrodipicolinate. 2,3,4,5-Tetrahydrodipicolinate + NAD+ + H2O <=> (2S,4S)-4-Hydroxy-2,3,4,5-tetrahydrodipicolinate + NADH + H+ (R04198, EC 1.17.1.8). Catalysed by 4-hydroxy-tetrahydrodipicolinate reductase: dapB (ACPT9Q_00240).
* (2S,4S)-4-Hydroxy-2,3,4,5-tetrahydrodipicolinate => 2,3,4,5-Tetrahydrodipicolinate. 2,3,4,5-Tetrahydrodipicolinate + NADP+ + H2O <=> (2S,4S)-4-Hydroxy-2,3,4,5-tetrahydrodipicolinate + NADPH + H+ (R04199, EC 1.17.1.8). Catalysed by 4-hydroxy-tetrahydrodipicolinate reductase: dapB.
